Organism: Rothia dentocariosa. Proteins placed by automatic annotation (unreviewed entries).

Sub-pathway: isopentenyl diphosphate from 1-deoxy-D-xylulose 5-phosphate
Step 1 of 6: 1-deoxy-D-xylulose-5-phosphate reductoisomerase (EC 1.1.1.267). Genes: dxr (CRM92_06610, A0A2A8D5S4)
  2-C-methyl-D-erythritol 4-phosphate + NADP(+) = 1-deoxy-D-xylulose 5-phosphate + NADPH + H(+) [RHEA:13717]
Step 2 of 6: 2-C-methyl-D-erythritol 4-phosphate cytidylyltransferase (EC 2.7.7.60). Genes: ispD (CRM92_08365, A0A2A8D658)
  2-C-methyl-D-erythritol 4-phosphate + CTP + H(+) = 4-CDP-2-C-methyl-D-erythritol + diphosphate [RHEA:13429]
Step 3 of 6: 4-(cytidine 5'-diphospho)-2-C-methyl-D-erythritol kinase (EC 2.7.1.148). Genes: ispE (CRM92_06060, A0A2A8D623)
  4-CDP-2-C-methyl-D-erythritol + ATP = 4-CDP-2-C-methyl-D-erythritol 2-phosphate + ADP + H(+) [RHEA:18437]
Step 4 of 6: 2-C-methyl-D-erythritol 2,4-cyclodiphosphate synthase (EC 4.6.1.12). Genes: ispF (CRM92_08370, A0A2A8D582)
  4-CDP-2-C-methyl-D-erythritol 2-phosphate = 2-C-methyl-D-erythritol 2,4-cyclic diphosphate + CMP [RHEA:23864]
Step 5 of 6: (E)-4-hydroxy-3-methylbut-2-enyl-diphosphate synthase (flavodoxin) (EC 1.17.7.3). Genes: ispG (CRM92_06620, A0A2A8D657)
  (2E)-4-hydroxy-3-methylbut-2-enyl diphosphate + oxidized [flavodoxin] + H2O + 2 H(+) = 2-C-methyl-D-erythritol 2,4-cyclic diphosphate + reduced [flavodoxin] [RHEA:43604]
Step 6 of 6: 4-hydroxy-3-methylbut-2-enyl diphosphate reductase (EC 1.17.7.4). Genes: ispH (CRM92_03930, A0A2A8D863)
  dimethylallyl diphosphate + 2 oxidized [2Fe-2S]-[ferredoxin] + H2O = (2E)-4-hydroxy-3-methylbut-2-enyl diphosphate + 2 reduced [2Fe-2S]-[ferredoxin] + 2 H(+) [RHEA:24825]
  isopentenyl diphosphate + 2 oxidized [2Fe-2S]-[ferredoxin] + H2O = (2E)-4-hydroxy-3-methylbut-2-enyl diphosphate + 2 reduced [2Fe-2S]-[ferredoxin] + 2 H(+) [RHEA:24488]

Pathway: isopentenyl diphosphate biosynthesis via DXP pathway (isoprenoid biosynthesis) in Rothia dentocariosa.
